Organism: Demequina mangrovi. Proteins placed by automatic annotation (unreviewed entries).

Sub-pathway: (4-hydroxyphenyl)pyruvate from prephenate (NAD(+) route)
Step 1 of 1: prephenate dehydrogenase (EC 1.3.1.12). Genes: SAMN05421637_0076 (A0A1H6TZQ6)
  prephenate + NAD(+) = 3-(4-hydroxyphenyl)pyruvate + CO2 + NADH [RHEA:13869]

Pathway: L-tyrosine biosynthesis (amino-acid biosynthesis) in Demequina mangrovi.
